Organism: Pan troglodytes

Receptors in cell-cell communication lists:
- KISS1R: listed by ConnectomeDB2025; inferred from the human pair; PMID 11385580, 11457843, 12879005, 15665093, 24900254
- NPFFR1: listed by ConnectomeDB2025; inferred from the human pair; PMID 24900254
- NPFFR2: listed by ConnectomeDB2025; inferred from the human pair; PMID 24900254

Ligand: KISS1